Organism: Zea mays CML103
Source: MaizeGDB_E2P2_CML103 E2P2 pathway table (computationally predicted pathway/genome database)

Reactions in order:
1. GMP + H2O => guanosine + phosphate (EC 3.1.3.5)
   enzyme: 5'-nucleotidase, encoded by Zm00021ab059570, Zm00021ab156930, Zm00021ab221370, Zm00021ab307250, Zm00021ab318890, Zm00021ab339540, Zm00021ab367590
2. H+ + H2O + guanosine => ammonium + xanthosine (EC 3.5.4.15)
   no enzyme is linked to this step in the database
3. xanthosine + H2O => D-ribofuranose + xanthine (EC 3.2.2.1)
   enzyme: purine nucleosidase, encoded by Zm00021ab096460
4. xanthine + NAD+ + H2O <=> urate + NADH + H+ (EC 1.17.1.4)
   enzyme: xanthine dehydrogenase, encoded by Zm00021ab020820, Zm00021ab045360

Genes (10): Zm00021ab059570, Zm00021ab156930, Zm00021ab221370, Zm00021ab307250, Zm00021ab318890, Zm00021ab339540, Zm00021ab367590, Zm00021ab096460, Zm00021ab020820, Zm00021ab045360

This is the pathway guanosine nucleotides degradation I

Identifier: PWY-6607
Pathway class: Guanosine Nucleotide Degradation
Evidence in the reference record: computational

Summary (from the reference record of this pathway):
General Background The distinction between nucleoside degradation and salvage is not always straight forward. A general rule is that degradation pathways start with the nucleotide forms and convert them to simpler forms, eventually leading to complete mineralization, while salvage pathways start with either the nucleoside or the free base form, and convert those to the nucleotide forms. Nucleotide recycling is achieved by a combination of both types - a nucleotide is partially degraded via a degradation pathway, but the products are shuttled into a salvage pathway rather then towrds complete mineralization. About This Pathway In most plants, purine nucleotides are completely degraded to CO2 and ammonia via the ureides S-allantoin and allantoate. This degradation proceeds via the intermediates xanthine and urate. The initial step of GMP degradation in this pathway is the conversion of GMP to guanosine, which is degraded to xanthine via xanthosine. A different route from guanosine to xanthine is described in pathway guanosine nucleotides degradation II. Studies in tea leaves and cultured Catharanthus roseus cells showed that guanosine deaminase activity was much higher than that of guanine deaminase, indicating that degradation of GMP via the pathway depicted here is likely to be the major route in this plant. However, the guanosine deaminase enzymatic activity has not been reported from other sources. Regardless of the exact steps leading to its formation, xanthine is converted to urate by xanthine dehydrogenase [PMID 14726515], and the latter is converted to S-allantoin as described in urate degradation to allantoin.
